Peptidoglycan biosynthesis in Romboutsia ilealis

Class: Cell wall biogenesis. Proteins placed by automatic annotation (unreviewed entries).

Member: D-alanine--D-alanine ligase (EC 6.3.2.4). Genes: ddl (CRIB_2363, A0A1V1I485)
  2 D-alanine + ATP = D-alanyl-D-alanine + ADP + phosphate + H(+) [RHEA:11224]
Member: UDP-N-acetylmuramate dehydrogenase (EC 1.3.1.98). Genes: murB (CRIB_97, A0A1V1HY25)
  UDP-N-acetyl-alpha-D-muramate + NADP(+) = UDP-N-acetyl-3-O-(1-carboxyvinyl)-alpha-D-glucosamine + NADPH + H(+) [RHEA:12248]
Member: glutamate racemase (EC 5.1.1.3). Genes: murI (CRIB_2362, A0A1V1I423)
  L-glutamate = D-glutamate [RHEA:12813]
Member: UDP-N-acetylmuramoyl-L-alanine--D-glutamate ligase (EC 6.3.2.9). Genes: murD (CRIB_2001, A0A1V1I310)
  UDP-N-acetyl-alpha-D-muramoyl-L-alanine + D-glutamate + ATP = UDP-N-acetyl-alpha-D-muramoyl-L-alanyl-D-glutamate + ADP + phosphate + H(+) [RHEA:16429]
Member: UDP-N-acetylglucosamine 1-carboxyvinyltransferase (EC 2.5.1.7). Genes: murA (CRIB_2344, A0A1V1I3W2)
  phosphoenolpyruvate + UDP-N-acetyl-alpha-D-glucosamine = UDP-N-acetyl-3-O-(1-carboxyvinyl)-alpha-D-glucosamine + phosphate [RHEA:18681]
Member: UDP-N-acetylmuramate--L-alanine ligase (EC 6.3.2.8). Genes: murC (CRIB_21, A0A1V1HXU0)
  UDP-N-acetyl-alpha-D-muramate + L-alanine + ATP = UDP-N-acetyl-alpha-D-muramoyl-L-alanine + ADP + phosphate + H(+) [RHEA:23372]
Member: UDP-N-acetylmuramoyl-L-alanyl-D-glutamate--2,6-diaminopimelate ligase (EC 6.3.2.13). Genes: murE (CRIB_2015, A0A1V1I327)
  UDP-N-acetyl-alpha-D-muramoyl-L-alanyl-D-glutamate + meso-2,6-diaminopimelate + ATP = UDP-N-acetyl-alpha-D-muramoyl-L-alanyl-gamma-D-glutamyl-meso-2,6-diaminopimelate + ADP + phosphate + H(+) [RHEA:23676]
Member: peptidoglycan glycosyltransferase (EC 2.4.99.28). Genes: CRIB_537 (A0A1V1HZ85), CRIB_2130 (A0A1V1I3M5)
  [GlcNAc-(1->4)-Mur2Ac(oyl-L-Ala-gamma-D-Glu-L-Lys-D-Ala-D-Ala)](n)-di-trans,octa-cis-undecaprenyl diphosphate + beta-D-GlcNAc-(1->4)-Mur2Ac(oyl-L-Ala-gamma-D-Glu-L-Lys-D-Ala-D-Ala)-di-trans,octa-cis-undecaprenyl diphosphate = [GlcNAc-(1->4)-Mur2Ac(oyl-L-Ala-gamma-D-Glu-L-Lys-D-Ala-D-Ala)](n+1)-di-trans,octa-cis-undecaprenyl diphosphate + di-trans,octa-cis-undecaprenyl diphosphate + H(+) [RHEA:23708]
Member: UDP-N-acetylmuramoyl-tripeptide--D-alanyl-D-alanine ligase (EC 6.3.2.10). Genes: murF (CRIB_2003, A0A1V1I326)
  D-alanyl-D-alanine + UDP-N-acetyl-alpha-D-muramoyl-L-alanyl-gamma-D-glutamyl-meso-2,6-diaminopimelate + ATP = UDP-N-acetyl-alpha-D-muramoyl-L-alanyl-gamma-D-glutamyl-meso-2,6-diaminopimeloyl-D-alanyl-D-alanine + ADP + phosphate + H(+) [RHEA:28374]
Member: phospho-N-acetylmuramoyl-pentapeptide-transferase (EC 2.7.8.13). Genes: mraY (CRIB_2002, A0A1V1I3A8)
  UDP-N-acetyl-alpha-D-muramoyl-L-alanyl-gamma-D-glutamyl-meso-2,6-diaminopimeloyl-D-alanyl-D-alanine + di-trans,octa-cis-undecaprenyl phosphate = di-trans,octa-cis-undecaprenyl diphospho-N-acetyl-alpha-D-muramoyl-L-alanyl-D-glutamyl-meso-2,6-diaminopimeloyl-D-alanyl-D-alanine + UMP [RHEA:28386]
Member: undecaprenyldiphospho-muramoylpentapeptide beta-N-acetylglucosaminyltransferase (EC 2.4.1.227). Genes: murG (CRIB_1999, A0A1V1I4X0)
  di-trans,octa-cis-undecaprenyl diphospho-N-acetyl-alpha-D-muramoyl-L-alanyl-D-glutamyl-meso-2,6-diaminopimeloyl-D-alanyl-D-alanine + UDP-N-acetyl-alpha-D-glucosamine = di-trans,octa-cis-undecaprenyl diphospho-[N-acetyl-alpha-D-glucosaminyl-(1->4)]-N-acetyl-alpha-D-muramoyl-L-alanyl-D-glutamyl-meso-2,6-diaminopimeloyl-D-alanyl-D-alanine + UDP + H(+) [RHEA:31227]
Other members. Genes: murJ (CRIB_286, A0A1V1HYQ9), CRIB_430 (A0A1V1HZ07), CRIB_643 (A0A1V1HZJ7), CRIB_1675 (A0A1V1I208), murJ (CRIB_1663, A0A1V1I230), CRIB_1829 (A0A1V1I2J3), murJ (CRIB_2067, A0A1V1I350), murJ (CRIB_2098, A0A1V1I384), CRIB_2070 (A0A1V1I528)
